Fatty acid beta-oxidation in Neobacillus bataviensis LMG 21833

Class: Lipid metabolism. Proteins placed by automatic annotation (unreviewed entries).

Member: 3-hydroxyacyl-CoA dehydrogenase (EC 1.1.1.35). Genes: BABA_25596 (K6BUJ9)
  a (3S)-3-hydroxyacyl-CoA + NAD(+) = a 3-oxoacyl-CoA + NADH + H(+) [RHEA:22432]
